Organism: Limimaricola cinnabarinus LL-001. Proteins placed by automatic annotation (unreviewed entries).

Member: L-erythrulose-1-phosphate isomerase (EC 5.3.1.33). Genes: tpiA (MBELCI_0498, U2YIB1), MBELCI_2780 (U3APR6)
  L-erythrulose 1-phosphate = D-erythrulose 4-phosphate [RHEA:49588]

Pathway: erythritol degradation (carbohydrate metabolism) in Limimaricola cinnabarinus LL-001.
